Fatty acid degradation - Erysipelothrix larvae
KEGG pathway erl00071
Organism: Erysipelothrix larvae (Prokaryotes > Bacteria > other Bacillota > Erysipelothrix)
The steps and any description are KEGG's general ones. This genome's genes are matched to them by orthology.
Class: Metabolism > Lipid metabolism

Reactions:
- 3-Oxohexanoyl-CoA <=> Butanoyl-CoA + Acetyl-CoA. Acetyl-CoA + Butanoyl-CoA <=> CoA + 3-Oxohexanoyl-CoA (R01177, EC 2.3.1.9). Catalysed by acetyl-CoA C-acetyltransferase: AOC36_02430.
- Acetoacetyl-CoA <=> Acetyl-CoA. 2 Acetyl-CoA <=> CoA + Acetoacetyl-CoA (R00238, EC 2.3.1.9). Catalysed by acetyl-CoA C-acetyltransferase: AOC36_02430.
- Primary alcohol <=> Aldehyde. Primary alcohol + NAD+ <=> Aldehyde + NADH + H+ (R00623, EC 1.1.1.1). Catalysed by acetaldehyde dehydrogenase / alcohol dehydrogenase: AOC36_07990.
